Organism: Arabidopsis thaliana

Inferred computationally, by protein orthology, from the curated rice pathway; names of forms and residue numbers follow that pathway's proteins.

Steps:

(1) thiosulfate+hydrogen cyanide->sulfite+thiocyanate
Reaction: HCN + thiosulfate → H2SO3 + thiocyanate
Takes place in: cytosol
Catalyst: Homologues of thiosulfate sulfurtransferase, thiosulfate-cyanide sulfurtransferase activity (EC 2.8.1.1)
Where:
  HCN = hydrogen cyanide
  H2SO3 = sulfurous acid
  Homologues of thiosulfate sulfurtransferase = any of MST1, RDH2

Participating genes (2): MST1, RDH2

Pathway: Thiosulfate disproportionation III (rhodanese)
Plant Reactome R-ATH-1119581; GO: sulfur compound metabolic process (GO:0006790)

Parent pathway: Inorganic nutrients metabolism